L-homocysteine biosynthesis in Aneurinibacillus aneurinilyticus ATCC 12856

Class: Amino-acid biosynthesis. Proteins placed by automatic annotation (unreviewed entries).

Sub-pathway: L-homocysteine from S-adenosyl-L-homocysteine
Step 1 of 1: adenosylhomocysteinase (EC 3.13.2.1). Genes: ahcY (HMPREF0083_05005, U1WXB0)
  S-adenosyl-L-homocysteine + H2O = L-homocysteine + adenosine [RHEA:21708]
